Coenzyme metabolism > FMN/FAD biosynthesis > pyrimidine phosphatase (PyrP)
Spirodela polyrhiza, MapMan bin assignment (PLAZA 5.0)

Identifier: 7.10.6
Parent bin: Coenzyme metabolism > FMN/FAD biosynthesis

Genes assigned to this bin (1):
- Spipo1G0031200
